Renal cell carcinoma - Bison bison bison (American bison)
KEGG pathway bbis05211
Organism: Bison bison bison (American bison) (Eukaryotes > Animals > Mammals > Artiodactyla)
Projected from a reference pathway through KEGG orthologs, so not all of it need apply to this organism.
Class: Human Diseases > Cancer: specific types

Interactions and regulation (reference wiring, genes placed by orthology)
  EP300/104988985 [EP300] binds HIF1A/EPAS1.
  HIF1A/EPAS1 induces expression of SLC2A1, VEGFA, TGFB1/TGFB2/TGFB3, PDGFB and TGFA.
  EGLN3/EGLN2/EGLN1 activates HIF1A/EPAS1.
  ARNT/ARNT2 binds HIF1A/EPAS1.
  HGF activates MET.
  MET activates GAB1 by phosphorylation.
  MET activates GRB2.
  GRB2 activates SOS2/SOS1.
  GAB1 activates PIK3CD group (PIK3CD, PIK3CA, PIK3CB, PIK3R3, PIK3R1, 104992716 [PIK3R1_2_3]), CRKL/CRK, PTPN11/104996105 [PTPN11] and GRB2.
  PTPN11/104996105 [PTPN11] acts indirectly on MAPK3/104995620 [ERK].
  MAPK3/104995620 [ERK] activates ETS1 and JUN by phosphorylation.
  CRKL/CRK activates RAPGEF1.
  RAPGEF1 activates RAP1A/RAP1B.
  PIK3CD group acts indirectly on AKT2 group (AKT2, 104986245 [AKT], 104989637 [AKT], 105003597 [AKT]).
  AKT2 group inhibits BAD.
  BRAF/RAF1/104999018 [ARAF] activates MAP2K1/MAP2K2 by phosphorylation.
  MAP2K1/MAP2K2 activates MAPK3/104995620 [ERK] by phosphorylation.
  RAC1 activates PAK1 group (PAK1, PAK2, PAK4, PAK5, PAK6).
  CDC42 activates PAK1 group.
  Fumarate inhibits EGLN3/EGLN2/EGLN1.

Genes
  PIK3CD (104996058): phosphatidylinositol 4,5-bisphosphate 3-kinase catalytic subunit delta isoform [K00922; EC 2.7.1.153]
  PIK3CA (104999978): phosphatidylinositol 4,5-bisphosphate 3-kinase catalytic subunit alpha isoform [K00922; EC 2.7.1.153]
  PIK3CB (105001799): phosphatidylinositol 4,5-bisphosphate 3-kinase catalytic subunit beta isoform [K00922; EC 2.7.1.153]
  FH (104986213): fumarate hydratase, mitochondrial [K01679; EC 4.2.1.2]
  BAD (104987190): LOW QUALITY PROTEIN: bcl2-associated agonist of cell death [K02158]
  104992716: phosphoinositide-3-kinase regulatory subunit alpha/beta/delta [K02649]
  PIK3R3 (104994333): phosphatidylinositol 3-kinase regulatory subunit gamma isoform X1 [K02649]
  PIK3R1 (104998445): phosphatidylinositol 3-kinase regulatory subunit alpha isoform X1 [K02649]
  ETS1 (104991981): C-ets-1 [K02678]
  HRAS (105003692): GTPase HRas [K02833]
  SOS2 (104990277): son of sevenless homolog 2 [K03099]
  SOS1 (104999941): son of sevenless homolog 1 isoform X1 [K03099]
  RBX1 (104981171): E3 ubiquitin-protein ligase RBX1 [K03868; EC 2.3.2.32]
  CUL2 (105002981): cullin-2 [K03870]
  VHL (104990148): von Hippel-Lindau disease tumor suppressor [K03871]
  ELOC (104993632): transcription elongation factor B polypeptide 1 [K03872]
  104986706: transcription elongation factor B polypeptide 2 [K03873]
  ELOB (104988969): transcription elongation factor B polypeptide 2 [K03873]
  RAP1A (104981626): ras-related protein Rap-1A [K04353]
  GRB2 (105000345): growth factor receptor-bound protein 2 isoform X1 [K04364]
  BRAF (104999381): serine/threonine-protein kinase B-raf isoform X1 [K04365; EC 2.7.11.1]
  RAF1 (105004742): RAF proto-oncogene serine/threonine-protein kinase [K04366; EC 2.7.11.1]
  MAP2K1 (104984678): dual specificity mitogen-activated protein kinase kinase 1 isoform X1 [K04368; EC 2.7.12.2]
  MAP2K2 (104979900): dual specificity mitogen-activated protein kinase kinase 2 [K04369; EC 2.7.12.2]
  MAPK3 (104986748): mitogen-activated protein kinase 3 [K04371; EC 2.7.11.24]
  104995620: mitogen-activated protein kinase 1 [K04371; EC 2.7.11.24]
  RAC1 (104992794): ras-related C3 botulinum toxin substrate 1 [K04392]
  CDC42 (104981087): cell division control protein 42 homolog [K04393]
  PAK1 (104998177): serine/threonine-protein kinase PAK 1 [K04409; EC 2.7.11.1]
  PAK2 (104984555): serine/threonine-protein kinase PAK 2 [K04410; EC 2.7.11.1]
  CRKL (104982909): crk-like protein [K04438]
  CRK (105003906): adapter molecule crk [K04438]
  JUN (105000175): transcription factor AP-1 [K04448]
  104986245: RAC-gamma serine/threonine-protein kinase-like [K04456; EC 2.7.11.1]
  104989637: RAC-alpha serine/threonine-protein kinase-like [K04456; EC 2.7.11.1]
  AKT2 (104995356): RAC-beta serine/threonine-protein kinase [K04456; EC 2.7.11.1]
  105003597: RAC-gamma serine/threonine-protein kinase [K04456; EC 2.7.11.1]
  EP300 (104981243): histone acetyltransferase p300 [K04498; EC 2.3.1.48]
  104988985: CREB-binding protein [K04498; EC 2.3.1.48]
  MET (104981942): hepatocyte growth factor receptor isoform X1 [K05099; EC 2.7.10.1]
  VEGFA (105005203): vascular endothelial growth factor A isoform X1 [K05448]
  HGF (104994516): hepatocyte growth factor isoform X1 [K05460]
  PAK4 (104995448): serine/threonine-protein kinase PAK 4 [K05734; EC 2.7.11.1]
  PAK6 (104994401): serine/threonine-protein kinase PAK 6 [K05735; EC 2.7.11.1]
  PAK5 (104984481): serine/threonine-protein kinase PAK 7 [K05736; EC 2.7.11.1]
  RAPGEF1 (105000874): Rap guanine nucleotide exchange factor 1 [K06277]
  CDKN1A (104994949): cyclin-dependent kinase inhibitor 1 [K06625]
  PTPN11 (104980033): tyrosine-protein phosphatase non-receptor type 11 [K07293; EC 3.1.3.48]
  104996105: tyrosine-protein phosphatase non-receptor type 11-like [K07293; EC 3.1.3.48]
  SLC2A1 (105004879): solute carrier family 2, facilitated glucose transporter member 1 isoform X1 [K07299]
  KRAS (105000225): GTPase KRas isoform X1 [K07827]
  NRAS (104981582): GTPase NRas [K07828]
  RAP1B (104989774): ras-related protein Rap-1b [K07836]
  HIF1A (104994167): hypoxia-inducible factor 1-alpha isoform X1 [K08268]
  TGFA (104980934): protransforming growth factor alpha isoform X1 [K08774]
  104999018: serine/threonine-protein kinase A-Raf-like [K08845; EC 2.7.11.1]
  EPAS1 (104987606): hypoxia-inducible factor 2 alpha [K09095]
  ARNT (104987656): aryl hydrocarbon receptor nuclear translocator isoform X1 [K09097]
  104982829: transcription factor E3 [K09105]
  EGLN3 (104985267): egl nine homolog 3 [K09592; EC 1.14.11.29]
  EGLN2 (104995370): egl nine homolog 2 [K09592; EC 1.14.11.29]
  EGLN1 (105003382): egl nine homolog 1 [K09592; EC 1.14.11.29]
  GAB1 (104999213): GRB2-associated-binding protein 1 isoform X1 [K09593]
  FLCN (104990654): folliculin [K09594]
  PRCC (104987350): proline-rich protein PRCC [K13105]
  TGFB1 (104995381): transforming growth factor beta-1 isoform X1 [K13375]
  TGFB2 (104998204): transforming growth factor beta-2 isoform X1 [K13376]
  TGFB3 (104991770): transforming growth factor beta-3 [K13377]
  ARNT2 (104990913): aryl hydrocarbon receptor nuclear translocator 2 [K15589]
  PDGFB (104992296): platelet-derived growth factor subunit B isoform X1 [K17386]
